# Biosynthesis of various siderophores - Erwinia pyri
KEGG pathway epi00975
Organism: Erwinia pyri (Prokaryotes > Bacteria > Enterobacteria > Erwinia)
The steps and any description are KEGG's general ones. This genome's genes are matched to them by orthology.
Class: Metabolism > Biosynthesis of other secondary metabolites

[Reactions]
Links L-Aspartate 4-semialdehyde and L-2,4-Diaminobutanoate. L-Glutamate + L-Aspartate 4-semialdehyde <=> 2-Oxoglutarate + L-2,4-Diaminobutanoate (R06977, EC 2.6.1.76). Catalysed by diaminobutyrate-2-oxoglutarate transaminase: Q3V30_10115.
Links L-2,4-Diaminobutanoate and 1,3-Diaminopropane. L-2,4-Diaminobutanoate <=> 1,3-Diaminopropane + CO2 (R07650, EC 4.1.1.86). Catalysed by L-2,4-diaminobutyrate decarboxylase: Q3V30_10110.
Cadaverine + FADH2 + Oxygen <=> N-Hydroxycadaverine + FAD + H2O (R13598, EC 1.14.13.-). Catalysed by putrescine/cadaverine/1,3-diaminopropane N-hydroxylase: Q3V30_11790.

[Other genes on the map]
Q3V30_11785: aspartate aminotransferase family protein [K28682; EC 4.1.1.18]
